MapMan bin: Protein modification > cysteine disulfide formation > endoplasmic reticulum
Species: Aegilops tauschii
Database: MapMan bin assignment (PLAZA 5.0)
Identifier: 18.12.1
Parent bin: Protein modification > cysteine disulfide formation
Child terms with annotated genes: Protein modification > cysteine disulfide formation > endoplasmic reticulum > thiol-disulfide oxidoreductase (ERO) (1); Protein modification > cysteine disulfide formation > endoplasmic reticulum > protein disulfide isomerase (PDI-M) (1); Protein modification > cysteine disulfide formation > endoplasmic reticulum > protein disulfide isomerase (PDI-B) (2); Protein modification > cysteine disulfide formation > endoplasmic reticulum > protein disulfide isomerase (PDI-L) (4); Protein modification > cysteine disulfide formation > endoplasmic reticulum > protein disulfide isomerase (PDI-A) (3); Protein modification > cysteine disulfide formation > endoplasmic reticulum > protein disulfide isomerase (PDI-S) (1)

Protein modification > cysteine disulfide formation > endoplasmic reticulum > thiol-disulfide oxidoreductase (ERO) (1):
AET4Gv20132200

Protein modification > cysteine disulfide formation > endoplasmic reticulum > protein disulfide isomerase (PDI-M) (1):
AET5Gv20561400

Protein modification > cysteine disulfide formation > endoplasmic reticulum > protein disulfide isomerase (PDI-B) (2):
AET6Gv20612100, AET2Gv20688500

Protein modification > cysteine disulfide formation > endoplasmic reticulum > protein disulfide isomerase (PDI-L) (4):
AET2Gv21229100, AET4Gv20211900, AET6Gv20009100, AET7Gv20316700

Protein modification > cysteine disulfide formation > endoplasmic reticulum > protein disulfide isomerase (PDI-A) (3):
- AET1Gv20254100
- AET4Gv20509000
- AET5Gv20561400

Protein modification > cysteine disulfide formation > endoplasmic reticulum > protein disulfide isomerase (PDI-S) (1):
AET1Gv20254100
